Clusters of the STRING functional association network
Organism: Arachis hypogaea

Lipase, GDSL, active site, and GDSL-like Lipase/Acylhydrolase: Ahy_B07g088680, Ahy_B06g079804, Ahy_B01g051381, Ahy_A09g043334, Ahy_A06g028133
Mixed, incl. Lysine-rich arabinogalactan protein AGP9/17/18, and Protein of unknown function DUF1005: A0A444WTW1, Ahy_B10g101141, Ahy_B05g079643, Ahy_A10g051153, Ahy_A09g043535, Ahy_A07g033298
BspA type Leucine rich repeat region (6 copies), and GDSL-like Lipase/Acylhydrolase: Ahy_B09g095023, Ahy_B03g061962, Ahy_A09g046403, Ahy_A07g036192, Ahy_A03g010306
Mixed, incl. Syncytium formation, and Thiosulfate transport: A0A444WW58, Ahy_B10g103684, Ahy_B08g093534, Ahy_B05g076842, Ahy_B03g062841, Ahy_B03g065707, Ahy_B03g066866, Ahy_A08g039774, Ahy_A06g027484, Ahy_A05g023966, Ahy_A03g011174, Ahy_A03g015305
Syncytium formation, and Thiosulfate transport: A0A444WW58, Ahy_B08g093534, Ahy_B05g076842, Ahy_B03g066866, Ahy_A08g039774, Ahy_A05g023966, Ahy_A03g011174
Mixed, incl. Guanine transport, and Triacylglycerol lipase OBL1-like: Ahy_B10g101285, Ahy_B10g103060, Ahy_B10g104169, Ahy_B06g080947, Ahy_B06g086012, Ahy_B03g067250, Ahy_B03g068605, Ahy_B03g068675, Ahy_B02g061352, Ahy_B01g052747, Ahy_B01g053722, Ahy_A10g048725, Ahy_A09g044815, Ahy_A08g037863, Ahy_A07g035841, Ahy_A06g027280, Ahy_A06g030943, Ahy_A04g017073, Ahy_A04g018833, Ahy_A04g018835, Ahy_A03g012042, Ahy_A03g014011, Ahy_A02g005549, Ahy_A02g005551, Ahy_A02g008727, Ahy_A01g001835, Ahy_A01g003688, Ahy_A01g003684
Mixed, incl. Guanine transport, and Triacylglycerol lipase OBL1-like: Ahy_B10g103060, Ahy_B10g104169, Ahy_B06g080947, Ahy_B06g086012, Ahy_B03g068675, Ahy_B01g052747, Ahy_B01g053722, Ahy_A10g048725, Ahy_A09g044815, Ahy_A08g037863, Ahy_A06g027280, Ahy_A06g030943, Ahy_A04g017073, Ahy_A04g018833, Ahy_A04g018835, Ahy_A03g012042, Ahy_A03g014011, Ahy_A02g005549, Ahy_A02g005551, Ahy_A02g008727, Ahy_A01g001835, Ahy_A01g003688, Ahy_A01g003684
Mixed, incl. Guanine transport, and Triacylglycerol lipase OBL1-like: Ahy_B10g103060, Ahy_B10g104169, Ahy_B06g080947, Ahy_B03g068675, Ahy_B01g052747, Ahy_B01g053722, Ahy_A10g048725, Ahy_A09g044815, Ahy_A08g037863, Ahy_A06g027280, Ahy_A04g018833, Ahy_A04g018835, Ahy_A03g012042, Ahy_A03g014011, Ahy_A02g005549, Ahy_A02g005551, Ahy_A01g001835, Ahy_A01g003684
Mixed, incl. Azaguanine-like transporters, and Triacylglycerol lipase OBL1-like: Ahy_B10g103060, Ahy_B10g104169, Ahy_B06g080947, Ahy_B01g052747, Ahy_A10g048725, Ahy_A09g044815, Ahy_A06g027280
Azaguanine-like transporters, and Pyrimidine nucleobase salvage: Ahy_A08g037863, Ahy_A04g018833, Ahy_A04g018835, Ahy_A03g014011, Ahy_A02g005551
Aquaporin-like, and Microtubule severing: Ahy_B10g100999, Ahy_B10g106164, Ahy_B10g106578, Ahy_B10g106577, Ahy_B09g099054, Ahy_B09g099293, Ahy_B08g092503, Ahy_B08g094168, Ahy_B08g094294, Ahy_B07g087651, Ahy_B06g082668, Ahy_B06g083721, Ahy_B06g084055, Ahy_B06g084343, TIP3, Ahy_B05g074414, Ahy_B05g075363, Ahy_B05g078987, Ahy_B03g061667, Ahy_B03g062073, Ahy_B03g063300, Ahy_B03g065729, Ahy_B03g065730, Ahy_B03g067146, Ahy_B03g067750, Ahy_B03g068247, Ahy_B01g051428, Ahy_A10g047110, Ahy_A10g049717, Ahy_A09g046467, Ahy_A08g039052, Ahy_A08g040305, Ahy_A07g031401, Ahy_A07g032131, KATNA1, Ahy_A06g027966, TIP1, Ahy_A06g028817, Ahy_A06g029306, Ahy_A05g023590, Ahy_A05g023681, Ahy_A05g024581, Ahy_A04g017219, Ahy_A04g017217, Ahy_A04g017650, Ahy_A04g018301, Ahy_A04g018796, Ahy_A04g019946, Ahy_A04g021015, Ahy_A04g021024, Ahy_A03g011667, Ahy_A03g016057, Ahy_A03g016095, Ahy_A03g016258, Ahy_A03g016259, Ahy_A03g016659, Ahy_A03g016878, Ahy_A01g001488, Ahy_A01g003942
Aquaporin-like, and ATPase family AAA domain-containing protein ATAD2-like: Ahy_B10g106164, Ahy_B10g106578, Ahy_B10g106577, Ahy_B09g099054, Ahy_B09g099293, Ahy_B08g092503, Ahy_B08g094168, Ahy_B08g094294, Ahy_B07g087651, Ahy_B06g082668, Ahy_B06g083721, Ahy_B06g084343, TIP3, Ahy_B05g075363, Ahy_B05g078987, Ahy_B03g061667, Ahy_B03g062073, Ahy_B03g065729, Ahy_B03g065730, Ahy_B03g067146, Ahy_B03g067750, Ahy_B03g068247, Ahy_A10g047110, Ahy_A10g049717, Ahy_A09g046467, Ahy_A08g039052, Ahy_A08g040305, Ahy_A07g031401, Ahy_A07g032131, Ahy_A06g027966, TIP1, Ahy_A06g028817, Ahy_A06g029306, Ahy_A05g023681, Ahy_A05g024581, Ahy_A04g017219, Ahy_A04g017217, Ahy_A04g017650, Ahy_A04g019946, Ahy_A04g021015, Ahy_A04g021024, Ahy_A03g016057, Ahy_A03g016095, Ahy_A03g016258, Ahy_A03g016259, Ahy_A03g016659, Ahy_A03g016878, Ahy_A01g001488, Ahy_A01g003942
Aquaporin-like, and ATPase family AAA domain-containing protein ATAD2-like: Ahy_B10g106164, Ahy_B10g106577, Ahy_B09g099293, Ahy_B08g092503, Ahy_B08g094168, Ahy_B08g094294, Ahy_B07g087651, Ahy_B06g082668, Ahy_B06g083721, Ahy_B06g084343, TIP3, Ahy_B05g075363, Ahy_B05g078987, Ahy_B03g061667, Ahy_B03g065729, Ahy_B03g065730, Ahy_B03g067146, Ahy_B03g067750, Ahy_B03g068247, Ahy_A10g047110, Ahy_A09g046467, Ahy_A08g039052, Ahy_A08g040305, Ahy_A07g031401, Ahy_A07g032131, Ahy_A06g027966, TIP1, Ahy_A06g028817, Ahy_A06g029306, Ahy_A05g023681, Ahy_A05g024581, Ahy_A04g017219, Ahy_A04g017217, Ahy_A04g017650, Ahy_A04g019946, Ahy_A04g021015, Ahy_A04g021024, Ahy_A03g016057, Ahy_A03g016259, Ahy_A01g003942
Aquaporin-like, and ATPase family AAA domain-containing protein ATAD2-like: Ahy_B10g106577, Ahy_B09g099293, Ahy_B08g092503, Ahy_B08g094294, Ahy_B07g087651, Ahy_B06g082668, Ahy_B06g083721, Ahy_B06g084343, TIP3, Ahy_B05g075363, Ahy_B05g078987, Ahy_B03g061667, Ahy_B03g065729, Ahy_B03g065730, Ahy_B03g067146, Ahy_B03g067750, Ahy_B03g068247, Ahy_A10g047110, Ahy_A09g046467, Ahy_A08g040305, Ahy_A07g031401, TIP1, Ahy_A06g028817, Ahy_A06g029306, Ahy_A05g023681, Ahy_A05g024581, Ahy_A04g017219, Ahy_A04g017650, Ahy_A04g019946, Ahy_A04g021015, Ahy_A04g021024, Ahy_A03g016057, Ahy_A03g016259, Ahy_A01g003942
Mixed, incl. Aquaporin SIP1-1/2-like, and ATPase family AAA domain-containing protein ATAD2-like: Ahy_B09g099293, Ahy_B08g092503, Ahy_B08g094294, Ahy_B06g084343, Ahy_B05g075363, Ahy_B05g078987, Ahy_B03g065729, Ahy_B03g065730, Ahy_B03g067146, Ahy_B03g067750, Ahy_B03g068247, Ahy_A10g047110, Ahy_A09g046467, Ahy_A06g029306, Ahy_A05g024581, Ahy_A04g017219, Ahy_A04g017650, Ahy_A04g021024, Ahy_A03g016057, Ahy_A03g016259
Mixed, incl. Aquaporin SIP1-1/2-like, and ATPase family AAA domain-containing protein ATAD2-like: Ahy_B09g099293, Ahy_B08g092503, Ahy_B08g094294, Ahy_B05g075363, Ahy_B05g078987, Ahy_B03g065730, Ahy_B03g067146, Ahy_A10g047110, Ahy_A09g046467, Ahy_A05g024581, Ahy_A04g017650, Ahy_A04g021024, Ahy_A03g016057, Ahy_A03g016259
Mixed, incl. Aquaporin SIP1-1/2-like, and Microtubule severing ATPase activity: Ahy_B05g078987, Ahy_B03g065730, Ahy_A10g047110, Ahy_A04g017650, Ahy_A04g021024, Ahy_A03g016259
Mixed, incl. PHD-like zinc-binding domain, and Aquaporin SIP1-1/2-like: Ahy_B09g099293, Ahy_B08g092503, Ahy_B05g075363, Ahy_B03g067146, Ahy_A05g024581, Ahy_A03g016057
Aquaporin SIP2-1-like, and Major intrinsic protein, conserved site: Ahy_B10g106577, Ahy_B07g087651, Ahy_B06g082668, Ahy_B06g083721, TIP3, Ahy_B03g061667, Ahy_A08g040305, Ahy_A07g031401, TIP1, Ahy_A06g028817, Ahy_A05g023681, Ahy_A04g019946, Ahy_A04g021015, Ahy_A01g003942
Mixed, incl. Aquaporin SIP2-1-like, and Regulation of transposition: Ahy_B07g087651, TIP3, Ahy_A07g031401, Ahy_A06g028817, Ahy_A05g023681, Ahy_A04g019946, Ahy_A01g003942
Microtubule severing, and Aquaporin transporter: Ahy_B10g106578, Ahy_B09g099054, Ahy_B03g062073, Ahy_A03g016095, Ahy_A03g016659
Microtubule severing: Ahy_B10g100999, Ahy_B05g074414, Ahy_B03g063300, Ahy_B01g051428, Ahy_A04g018301, Ahy_A04g018796
Fasciclin-like arabinogalactan protein, group A, and Water channel activity: Ahy_B08g093421, Ahy_B08g093668, Ahy_B08g094451, Ahy_A08g039684, Ahy_A08g039863, Ahy_A07g037316
Mixed, incl. Glycerophospholipid catabolism, and SPX domain: Ahy_B10g105566, Ahy_B09g096574, Ahy_B09g096876, Ahy_B08g089468, Ahy_B08g090640, Ahy_B08g093723, Ahy_B06g079776, Ahy_B06g079986, Ahy_B06g081058, Ahy_B06g081263, Ahy_B06g081844, Ahy_B06g084658, Ahy_B06g086039, Ahy_B06g086034, Ahy_B05g074806, Ahy_B05g076296, Ahy_B05g076527, Ahy_B04g069533, Ahy_B04g071640, Ahy_B04g071935, Ahy_B04g073548, Ahy_B03g062611, Ahy_B03g065654, Ahy_B02g057423, Ahy_B02g057617, Ahy_B02g058740, Ahy_B01g051855, Ahy_B01g051913, Ahy_B01g051910, Ahy_B01g056648, Ahy_A10g047636, Ahy_A09g042530, Ahy_A09g044204, Ahy_A09g044644, Ahy_A09g046627, Ahy_A08g039646, Ahy_A08g040856, Ahy_A06g026503, Ahy_A06g028847, Ahy_A06g029600, Ahy_A06g030284, Ahy_A05g021693, Ahy_A05g021898, Ahy_A05g022195, Ahy_A05g022295, Ahy_A04g017887, Ahy_A04g018375, Ahy_A04g021147, Ahy_A03g010943, Ahy_A03g014837, Ahy_A02g006448, Ahy_A02g007897, Ahy_A01g000217, Ahy_A01g000493, Ahy_A01g004396, Ahy_A01g004466, Ahy_A01g004650
Mixed, incl. Glycerophospholipid catabolism, and Cyclin P/U: Ahy_B10g105566, Ahy_B09g096574, Ahy_B08g089468, Ahy_B08g090640, Ahy_B08g093723, Ahy_B06g079776, Ahy_B06g079986, Ahy_B06g081058, Ahy_B06g084658, Ahy_B06g086039, Ahy_B06g086034, Ahy_B05g074806, Ahy_B05g076296, Ahy_B05g076527, Ahy_B04g069533, Ahy_B04g071640, Ahy_B04g071935, Ahy_B04g073548, Ahy_B03g062611, Ahy_B02g057423, Ahy_B02g057617, Ahy_B01g051855, Ahy_B01g051913, Ahy_B01g051910, Ahy_B01g056648, Ahy_A09g042530, Ahy_A09g044644, Ahy_A09g046627, Ahy_A08g039646, Ahy_A08g040856, Ahy_A06g026503, Ahy_A06g029600, Ahy_A06g030284, Ahy_A05g021693, Ahy_A05g021898, Ahy_A05g022195, Ahy_A05g022295, Ahy_A04g017887, Ahy_A04g018375, Ahy_A04g021147, Ahy_A03g014837, Ahy_A02g006448, Ahy_A01g000217, Ahy_A01g004396, Ahy_A01g004466, Ahy_A01g004650
Mixed, incl. Glycerophospholipid catabolism, and Protein depalmitoylation: Ahy_B10g105566, Ahy_B09g096574, Ahy_B08g089468, Ahy_B08g090640, Ahy_B08g093723, Ahy_B06g079776, Ahy_B06g079986, Ahy_B06g081058, Ahy_B06g084658, Ahy_B06g086039, Ahy_B06g086034, Ahy_B05g074806, Ahy_B05g076296, Ahy_B05g076527, Ahy_B04g069533, Ahy_B04g071640, Ahy_B04g073548, Ahy_B03g062611, Ahy_B02g057423, Ahy_B02g057617, Ahy_B01g051855, Ahy_B01g051913, Ahy_B01g051910, Ahy_B01g056648, Ahy_A09g044644, Ahy_A09g046627, Ahy_A08g039646, Ahy_A08g040856, Ahy_A06g029600, Ahy_A06g030284, Ahy_A05g021693, Ahy_A05g022195, Ahy_A05g022295, Ahy_A04g017887, Ahy_A04g021147, Ahy_A03g014837, Ahy_A02g006448, Ahy_A01g000217, Ahy_A01g004396, Ahy_A01g004466, Ahy_A01g004650
Mixed, incl. Glycerophospholipid catabolism, and Protein depalmitoylation: Ahy_B09g096574, Ahy_B08g089468, Ahy_B08g090640, Ahy_B08g093723, Ahy_B06g079776, Ahy_B06g084658, Ahy_B06g086039, Ahy_B06g086034, Ahy_B05g074806, Ahy_B05g076296, Ahy_B05g076527, Ahy_B04g069533, Ahy_B04g071640, Ahy_B04g073548, Ahy_B02g057423, Ahy_B02g057617, Ahy_B01g051855, Ahy_B01g051913, Ahy_B01g051910, Ahy_B01g056648, Ahy_A09g044644, Ahy_A09g046627, Ahy_A08g040856, Ahy_A06g029600, Ahy_A06g030284, Ahy_A05g021693, Ahy_A05g022195, Ahy_A05g022295, Ahy_A04g017887, Ahy_A04g021147, Ahy_A02g006448, Ahy_A01g000217, Ahy_A01g004396, Ahy_A01g004466, Ahy_A01g004650
Mixed, incl. Glycerophospholipid catabolism, and Cyclin P/U: Ahy_B09g096574, Ahy_B08g090640, Ahy_B08g093723, Ahy_B06g079776, Ahy_B06g086039, Ahy_B06g086034, Ahy_B05g074806, Ahy_B05g076527, Ahy_B04g071640, Ahy_B04g073548, Ahy_B02g057423, Ahy_B02g057617, Ahy_B01g051913, Ahy_B01g051910, Ahy_A09g044644, Ahy_A06g030284, Ahy_A05g022195, Ahy_A04g017887, Ahy_A02g006448, Ahy_A01g004466
Mixed, incl. Glycerophospholipid catabolism, and Microtubule-binding protein TANGLED1: Ahy_B09g096574, Ahy_B08g090640, Ahy_B08g093723, Ahy_B06g079776, Ahy_B06g086039, Ahy_B06g086034, Ahy_B05g074806, Ahy_B02g057423, Ahy_B02g057617, Ahy_B01g051913, Ahy_A09g044644, Ahy_A05g022195, Ahy_A02g006448, Ahy_A01g004466
Glycerophospholipid catabolism, and Cyclin P/U: Ahy_B06g079776, Ahy_B05g074806, Ahy_B02g057617, Ahy_B01g051913, Ahy_A02g006448
Microtubule-binding protein TANGLED1, and Glycerophospholipid catabolism: Ahy_B09g096574, Ahy_B06g086039, Ahy_B06g086034, Ahy_B02g057423, Ahy_A09g044644, Ahy_A05g022195
Protein depalmitoylation, and Glycerophospholipid catabolic process: Ahy_B08g089468, Ahy_B06g084658, Ahy_B05g076296, Ahy_B04g069533, Ahy_B01g051855, Ahy_B01g056648, Ahy_A09g046627, Ahy_A08g040856, Ahy_A06g029600, Ahy_A05g022295, Ahy_A04g021147, Ahy_A01g000217, Ahy_A01g004396
Protein depalmitoylation, and Glycerophospholipid catabolic process: Ahy_A09g046627, Ahy_A08g040856, Ahy_A06g029600, Ahy_A04g021147, Ahy_A01g000217
Protein depalmitoylation, and Glycerophospholipid catabolic process: Ahy_B08g089468, Ahy_B06g084658, Ahy_B05g076296, Ahy_B04g069533, Ahy_B01g051855, Ahy_B01g056648
SPX domain-containing protein, and MYB-CC type transcription factor, LHEQLE-containing domain: Ahy_B09g096876, Ahy_B06g081844, Ahy_B03g065654, Ahy_B02g058740, Ahy_A09g044204, Ahy_A03g010943, Ahy_A01g000493
Mixed, incl. GCK domain, and Transcription repressor KANADI: Ahy_B06g080676, Ahy_B05g078807, Ahy_B03g062533, Ahy_B03g068644, Ahy_A04g019076, Ahy_A04g021203, Ahy_A03g010866
Mixed, incl. HCO3- transporter family, and Carotenoid oxygenase: A0A444WVX7, Ahy_B10g104869, Ahy_B10g104873, Ahy_B08g089496, Ahy_B06g081322, Ahy_B06g085526, Ahy_B02g058976, Ahy_A10g047135, Ahy_A10g048216, Ahy_A08g038090, Ahy_A07g033980, Ahy_A06g029143, Ahy_A06g030362
HCO3- transporter family, and Carotenoid oxygenase: Ahy_B10g104869, Ahy_B10g104873, Ahy_B08g089496, Ahy_B06g085526, Ahy_A10g048216, Ahy_A06g030362
PapD-like superfamily, and Phosphate permease: A0A444WVX7, Ahy_B06g081322, Ahy_B02g058976, Ahy_A10g047135, Ahy_A06g029143
Mixed, incl. Putative transcription factor GTE, bromodomain, and Amyloplast organization: Ahy_B06g082747, Ahy_B02g058623, Ahy_A06g027771, Ahy_A03g014031, Ahy_A02g009089
